AGORA2 Enterococcus gallinarum ERR2221324: Aminosugar metabolism
Organism: Enterococcus gallinarum ERR2221324
15 reactions and 20 genes.

1. Hexosaminidase, EC 3.2.1.52
   N,N-diacetylchitobiose + H2O <-> 2 N-acetyl-D-glucosamine  (cytosol)
   Genes: ERR2221324.contigs.RAST.CDS.2976 or ERR2221324.contigs.RAST.CDS.3366

2. N-Acetylglucosamine Kinase, EC 2.7.1.59
   N-acetyl-D-glucosamine + ATP -> N-acetyl-D-glucosamine 6-phosphate(2-) + ADP + H+  (cytosol)

3. N-Acetylglucosamine-6-Phosphate Deacetylase, EC 3.5.1.25
   N-acetyl-D-glucosamine 6-phosphate(2-) + H2O -> Acetate + D-Glucosamine 6-phosphate  (cytosol)
   Genes: ERR2221324.contigs.RAST.CDS.1178

4. Glucosamine-6-Phosphate Deaminase, EC 3.5.99.6
   D-Glucosamine 6-phosphate + H2O -> D-Fructose 6-phosphate + Ammonium  (cytosol)
   Genes: ERR2221324.contigs.RAST.CDS.100 or ERR2221324.contigs.RAST.CDS.1835

5. Glutamine-Fructose-6-Phosphate Transaminase, EC 2.6.1.16
   D-Fructose 6-phosphate + L-glutamine -> D-Glucosamine 6-phosphate + L-glutamate  (cytosol)
   Genes: ERR2221324.contigs.RAST.CDS.2598

6. N-acetylmannosamine 6-phosphate epimerase, EC 5.1.3.9
   N-acetyl-D-mannosamine 6-phosphate(2-) <-> N-acetyl-D-glucosamine 6-phosphate(2-)  (cytosol)
   Genes: ERR2221324.contigs.RAST.CDS.1248

7. UDP-N-Acetylglucosamine Diphosphorylase, EC 2.7.7.23
   N-Acetyl-D-glucosamine 1-phosphate + H+ + UTP -> Diphosphate + UDP-N-acetyl-alpha-D-glucosamine(2-)  (cytosol)
   Genes: ERR2221324.contigs.RAST.CDS.1638 and ERR2221324.contigs.RAST.CDS.1638

8. UDP-N-acetylglucosamine 2-epimerase, EC 5.1.3.14
   UDP-N-acetyl-alpha-D-glucosamine(2-) <-> UDP-N-acetyl-D-mannosamine  (cytosol)
   Genes: ERR2221324.contigs.RAST.CDS.1205

9. beta-1,4-N-acetylmannosaminyltransferase, EC 2.4.1.187
   UDP-N-acetyl-D-mannosamine + Undecaprenyl diphospho N-acetyl-glucosamine <-> N-Acetyl-beta-D-mannosaminyl-1,4-N-acetyl-D- glucosaminyldiphosphoundecaprenol + H+ + UDP  (cytosol)
   Genes: ERR2221324.contigs.RAST.CDS.1355

10. UDP-N-acetyl-D-glucosamine 2-epimerase (Hydrolysis), EC 3.2.1.183, 5.1.3.14, 5.1.3.7
   H2O + UDP-N-acetyl-alpha-D-glucosamine(2-) <-> N-acetyl-D-mannosamine + H+ + UDP  (cytosol)
   Genes: ERR2221324.contigs.RAST.CDS.1205

11. N-acetylneuraminate synthase, EC 2.5.1.56, 4.1.3.19
   N-acetyl-D-mannosamine + H2O + Phosphoenolpyruvate -> N-acetylneuraminate + phosphate  (cytosol)
   Genes: ERR2221324.contigs.RAST.CDS.2927

12. N-Acetyl-D-Mannosamine Kinase, EC 2.7.1.60
   N-acetyl-D-mannosamine + ATP -> N-acetyl-D-mannosamine 6-phosphate(2-) + ADP + H+  (cytosol)
   Genes: ERR2221324.contigs.RAST.CDS.1821 or ERR2221324.contigs.RAST.CDS.307 or ERR2221324.contigs.RAST.CDS.537 or ERR2221324.contigs.RAST.CDS.2873

13. UDP-N-Acetylglucosamine 4-Epimerase, EC 5.1.3.7
   UDP-N-acetyl-alpha-D-glucosamine(2-) <-> UDP-N-acetyl-D-galactosamine(2-)  (cytosol)
   Genes: ERR2221324.contigs.RAST.CDS.1406

14. UDP-N-acetylglucosamine 1-carboxyvinyltransferase (EC 2.5.1.7)
   Phosphoenolpyruvate + UDP-N-acetyl-alpha-D-glucosamine(2-) <-> phosphate + UDP-N-acetyl-3-O-(1-carboxyvinyl)-D-glucosamine  (cytosol)
   Genes: ERR2221324.contigs.RAST.CDS.303 or ERR2221324.contigs.RAST.CDS.108

15. UDPgalactopyranose mutase, EC 5.4.99.9
   UDP-D-galactose(2-) -> UDP-D-galacto-1,4-furanose  (cytosol)
   Genes: ERR2221324.contigs.RAST.CDS.90 or ERR2221324.contigs.RAST.CDS.2922